A KEGG organism pathway
Organism: Prevotella intermedia (Prokaryotes > Bacteria > Bacteroidota > Prevotella)
The steps and any description are KEGG's general ones. This genome's genes are matched to them by orthology.

Interactions and regulation (reference wiring, genes placed by orthology):
  beta-Lactam antibiotics inhibits PIN17_0070 [mrcA]/PIN17_A1659 [mrcA], mrdA/PIN17_0374 [mrdA], PIN17_A0320 [ftsI] and the complex of PIN17_A1932 [acrB] + PIN17_A1931 [acrA] + PIN17_0334 [tolC]/PIN17_A1933 [oprM].
  beta-Lactam antibiotics indirectly activates PIN17_A1259 [ampG]/PIN17_A1999 [ampG].
  beta-Lactam antibiotics activates PIN17_A0729 [blaR1].
  PIN17_A0729 [blaR1] inhibits PIN17_A0730 [blaI].

Genes:
  PIN17_A1259: transporter, major facilitator family protein [K08218]
  PIN17_A1999: BT1 family protein [K08218]
  PIN17_A0729: TonB-dependent receptor [K02172]
  PIN17_A0730: transcriptional regulator, BlaI/MecI/CopY family [K02171]
  PIN17_A1931: HlyD family secretion protein [K03585]
  PIN17_A1932: RND transporter, HAE1 family [K18138]
  PIN17_A1933: efflux transporter, outer membrane factor lipoprotein, NodT family [K18139]
  PIN17_0334: outer membrane efflux protein [K12340]
  PIN17_0070: transglycosylase [K05366; EC 2.4.99.28, 3.4.16.4]
  PIN17_A1659: transglycosylase [K05366; EC 2.4.99.28, 3.4.16.4]
  PIN17_0374: penicillin-binding protein, transpeptidase domain protein [K05515; EC 3.4.16.4]
  mrdA (PIN17_A1992): penicillin-binding protein 2 [K05515; EC 3.4.16.4]
  PIN17_A0320: penicillin-binding protein, transpeptidase domain protein [K03587; EC 3.4.16.4]

The pathway described above: beta-Lactam resistance - Prevotella intermedia
KEGG pathway pit01501
Class: Human Diseases > Drug resistance: antimicrobial
